Pathway: Selenocompound metabolism - Pseudomonas stagnisoli
KEGG pathway pstp00450
Organism: Pseudomonas stagnisoli (Prokaryotes > Bacteria > other Gammaproteobacteria > Pseudomonas)
Projected from a reference pathway through KEGG orthologs, so not all of it need apply to this organism.
Only part of this genome's gene assignments is listed here.
Class: Metabolism > Metabolism of other amino acids

## Reactions
  Hydrogen selenide => Selenophosphoric acid. ATP + Hydrogen selenide + H2O <=> AMP + Selenophosphoric acid + Orthophosphate (R03595, EC 2.7.9.3). Catalysed by selenide, water dikinase: selD (ACOAPY_14270).
  Selenate => Adenylyl selenate. ATP + Selenate <=> Diphosphate + Adenylyl selenate (R04929, EC 2.7.7.4). Catalysed by sulfate adenylyltransferase subunit 2: cysD (ACOAPY_06220), cysD (ACOAPY_17570).
  Selenohomocysteine => L-Selenomethionine. Selenohomocysteine + 5-Methyltetrahydropteroyltri-L-glutamate <=> L-Selenomethionine + Tetrahydropteroyltri-L-glutamate (R09365, EC 2.1.1.14). Catalysed by 5-methyltetrahydropteroyltriglutamate--homocysteine methyltransferase: metE (ACOAPY_07505).
